MapMan bin: Carbohydrate metabolism > starch metabolism > biosynthesis > ISA1-ISA2 isoamylase-type starch debranching complex > component ISA2
Species: Trochodendron aralioides
Database: MapMan bin assignment (PLAZA 5.0)
Identifier: 3.2.2.6.2
Parent bin: Carbohydrate metabolism > starch metabolism > biosynthesis > ISA1-ISA2 isoamylase-type starch debranching complex

Genes assigned to this bin (1):
- TAR362G0069
